Organism: Hypericibacter terrae. Proteins placed by automatic annotation (unreviewed entries).

Sub-pathway: N-formimidoyl-L-glutamate from L-histidine
Step 1 of 3: histidine ammonia-lyase (EC 4.3.1.3). Genes: hutH (FRZ44_48390, A0A5J6MS67)
  L-histidine = trans-urocanate + NH4(+) [RHEA:21232]
Step 2 of 3: urocanate hydratase (EC 4.2.1.49). Genes: hutU (FRZ44_31480, A0A5J6MMS4)
  4-imidazolone-5-propanoate = trans-urocanate + H2O [RHEA:13101]
Step 3 of 3: imidazolonepropionase (EC 3.5.2.7). Genes: hutI (FRZ44_31440, A0A5J6MKW0)
  4-imidazolone-5-propanoate + H2O = N-formimidoyl-L-glutamate [RHEA:23660]

Pathway: L-histidine degradation into L-glutamate (amino-acid degradation) in Hypericibacter terrae.
